Metabolic network seed_Seed190485_4 of Xanthomonas campestris pv. campestris (strain ATCC 33913 / DSM 3586 / NCPPB 528 / LMG 568 / P 25): one group of reactions.

- N-Formyl-L-glutamate amidohydrolase (rxn00375): N-formyl-L-glutamate + H2O <=> formate + L-glutamate [cytoplasm]. Genes: peg.1691
- Nicotinamide amidohydrolase (rxn00938): nicotinamide + H2O => nicotinate + NH4(+) [cytoplasm]. Genes: peg.2516
- N-Succinyl-LL-2,6-diaminoheptanedioate amidohydrolase (rxn01973): succinate + (2S,6S)-2,6-diaminopimelate <=> N-succinyl-(2S,6S)-2,6-diaminopimelate + H2O [cytoplasm]. Genes: peg.1490
- 1-Pyrroline-4-hydroxy-2-carboxylate aminohydrolase (decyclizing) (rxn01635): 4-hydroxy-1-pyrroline-2-carboxylate + H(+) + H2O <=> NH4(+) + 2,5-dioxopentanoate [cytoplasm]. Genes: peg.2571
- R04336 (rxn03012): (S)-2-amino-6-oxoheptanedioate => H(+) + (S)-2,3,4,5-tetrahydrodipicolinate + H2O [cytoplasm]
- 1-(5-phospho-D-ribosyl)-AMP 1,6-hydrolase (rxn02835): 1-(5-phospho-beta-D-ribosyl)-5-[(5-phospho-beta-D-ribosylamino)methylideneamino]imidazole-4-carboxamide <=> 1-(5-phospho-beta-D-ribosyl)-5'-AMP + H2O [cytoplasm]. Genes: peg.1935
- N-Formimino-L-glutamate iminohydrolase (rxn01640): N-formyl-L-glutamate + NH4(+) <=> N-formimidoyl-L-glutamate + H2O [cytoplasm]. Genes: peg.1694
- dCTP aminohydrolase (rxn01672): H(+) + dCTP + H2O => dUTP + NH4(+) [cytoplasm]. Genes: peg.2739
- IMP 1,2-hydrolase (decyclizing) (rxn00832): IMP + H2O <=> 5-formamido-1-(5-phospho-D-ribosyl)imidazole-4-carboxamide [cytoplasm]. Genes: peg.546
- 5,10-Methenyltetrahydrofolate 5-hydrolase (decyclizing) (rxn01211): (6R)-10-formyltetrahydrofolate + H(+) <=> (6R)-5,10-methenyltetrahydrofolate + H2O [cytoplasm]. Genes: peg.2334
- 2,5-Diaminopyrimidine nucleoside triphosphate mutase (rxn03421): 2,5-diamino-6-ribosylamino-4(3H)pyrimidinone 5'-triphosphate <=> 2,5-Diamino-6-(5'-triphosphoryl-3',4'-trihydroxy-2'-oxopentyl)-amino-4-oxopyrimidine [cytoplasm]. Genes: peg.1880 or peg.4463
- GTP 8,9-hydrolase (rxn00302): GTP + 4 H(+) + H2O => Formamidopyrimidine nucleoside triphosphate [cytoplasm]. Genes: peg.1880 or peg.4463
- formamidopyrimidine nucleoside triphosphate amidohydrolase (rxn03419): 2,5-diamino-6-ribosylamino-4(3H)pyrimidinone 5'-triphosphate + H(+) + formate <=> Formamidopyrimidine nucleoside triphosphate + H2O [cytoplasm]. Genes: peg.1880 or peg.4463
- CTP aminohydrolase (rxn00407): CTP + H(+) + H2O => UTP + NH4(+) [cytoplasm]. Genes: peg.2739
- Adenosine aminohydrolase (rxn01137): adenosine + H(+) + H2O => inosine + NH4(+) [cytoplasm]. Genes: peg.324
- 10-Formyltetrahydrofolate amidohydrolase (rxn00691): (6R)-10-formyltetrahydrofolate + H2O => (6S)-5,6,7,8-tetrahydrofolate + H(+) + formate [cytoplasm]. Genes: peg.344
- 5-Methylcytosine aminohydrolase (rxn01025): H(+) + 5-methylcytosine + H2O => Thymine + NH4(+) [cytoplasm]. Genes: peg.3734
- 2-Amino-4-hydroxy-6-(erythro-1,2,3-trihydroxypropyl) dihydropteridine triphosphate hydrolase (rxn03174): 2,5-Diamino-6-(5'-triphosphoryl-3',4'-trihydroxy-2'-oxopentyl)-amino-4-oxopyrimidine => 7,8-Dihydroneopterin 3'-triphosphate + 3 H(+) + H2O [cytoplasm]. Genes: peg.1880 or peg.4463
- D-glucosamine-6-phosphate aminohydrolase (ketol isomerizing) (rxn00552): alpha-D-glucosamine 6-phosphate + H2O => beta-D-fructose 6-phosphate + NH4(+) [cytoplasm]. Genes: peg.3649
- 4-imidazolone-5-propanoate amidohydrolase (rxn01642): 3-(4-oxo-4,5-dihydro-1H-imidazol-5-yl)propanoic acid + H2O => H(+) + N-formimidoyl-L-glutamate [cytoplasm]. Genes: peg.1693
- Cytosine aminohydrolase (rxn00717): H(+) + cytosine + H2O => Uracil + NH4(+) [cytoplasm]. Genes: peg.3734
- GTP 7,8-8,9-dihydrolase (diphosphate-forming) (rxn00300): GTP + 3 H2O => 2,5-diamino-6-hydroxy-4-(5-phosphoribosylamino)-pyrimidine + diphosphate + 2 H(+) + formate [cytoplasm]. Genes: peg.4001 or peg.761
- 2,5-Diamino-6-hydroxy-4-(5-phosphoribosylamino)-pyrimidine 2-aminohydrolase (rxn02475): 2,5-diamino-6-hydroxy-4-(5-phosphoribosylamino)-pyrimidine + H(+) + H2O => 5-Amino-6--5-phosphoribosylaminouracil + NH4(+) [cytoplasm]. Genes: peg.758
- GTP 7,8-8,9-dihydrolase (rxn00299): GTP + H2O => 7,8-Dihydroneopterin 3'-triphosphate + formate [cytoplasm]. Genes: peg.1880 or peg.4463
- N-Acetyl-D-glucosamine-6-phosphate amidohydrolase (rxn01484): alpha-D-glucosamine 6-phosphate + acetate <=> N-acetyl-beta-D-glucosamine 6-phosphate + H2O [cytoplasm]. Genes: peg.3648
- UDP-3-O-[(3R)-3-hydroxymyristoyl]-N-acetylglucosamine amidohydrolase (rxn03146): UDP-3-O-[(3R)-3-hydroxytetradecanoyl]-N-acetyl-alpha-D-glucosamine + H2O <=> UDP-3-O-[(3R)-3-hydroxytetradecanoyl]-alpha-D-glucosamine + acetate [cytoplasm]. Genes: peg.796
- L-Asparagine amidohydrolase (rxn00342): L-asparagine + H2O => L-aspartate + NH4(+) [cytoplasm]. Genes: peg.3118 or peg.931
- N2-Acetyl-L-ornithine amidohydrolase (rxn00469): acetate + L-ornithine <=> N(2)-acetyl-L-ornithine + H2O [cytoplasm]. Genes: peg.2396
- Agmatine iminohydrolase (rxn01029): agmatine + H2O => N-carbamoylputrescine + NH4(+) [cytoplasm]. Genes: peg.2347
- L-Arginine amidinohydrolase (rxn00394): urea + L-ornithine <=> L-arginine + H2O [cytoplasm]. Genes: peg.4202
- carbamate hydro-lyase (rxn05064): CO2 + NH4(+) <=> 2 H(+) + carbamate [cytoplasm]
- N-Carbamoylputrescine amidohydrolase (rxn00853): N-carbamoylputrescine + 2 H(+) + H2O => putrescine + CO2 + NH4(+) [cytoplasm]. Genes: peg.2348
- Deoxyadenosine aminohydrolase (rxn01858): H(+) + 2'-deoxyadenosine + H2O => NH4(+) + 2'-deoxyinosine [cytoplasm]. Genes: peg.324
- (S)-dihydroorotate amidohydrolase (rxn01465): (S)-dihydroorotate + H2O <=> N-carbamoyl-L-aspartate + H(+) [cytoplasm]. Genes: peg.2407

Group: Hydrolases: acting on carbon-nitrogen bonds, other than peptide bonds (EC 3.5)
